A KEGG organism pathway
Organism: Pseudomyrmex gracilis (graceful twig ant) (Eukaryotes > Animals > Insects > Hymenoptera)
Projected from a reference pathway through KEGG orthologs, so not all of it need apply to this organism.

[Genes]
- Fas2 (109851696): neural cell adhesion molecule [K06491]

This pathway is Virion - Ebolavirus, Lyssavirus and Morbillivirus - Pseudomyrmex gracilis (graceful twig ant).
KEGG pathway pgc03265
Class: Genetic Information Processing > Information processing in viruses
